Spermidine Biosynthesis I (SMP0471502)

Organism: Desulfovibrio piger ATCC 29098
Category: Metabolite Pathway / Metabolic
Propagated by homology from SMP0002054

Description:
Spermidine is formed from decarboxy-SAM and putrescine by catalyzing spermidine synthase (also knowns as polyamine aminopropyltransferase). The source of putrescine is transported from outside of cell by putrescine/spermidine ABC transporter. Decarboxy-SAM comes from S-Adenosylmethionine with catalyzation of adenosylmethionine decarboxylase and cofactors: pyruvic acid and magnesium. The other product of the aminopropyltransferase reaction is S-methyl-5'-thioadenosine (MTA), which can be recycled back to L-methionine in many organisms, but not in E. coli. Inhibition of E. coli adenosylmethionine decarboxylase by spermidine appears to be the most significant regulator of polyamine biosynthesis, probably limiting it when the intracellular spermidine concentration becomes excessive. In E. coli most intracellular spermidine is bound to nucleic acids and phospholipids. (EcoCyc)

Genes in the diagram:
DESPIG_01338, modB, DESPIG_01008, pstS, DESPIG_01006, DESPIG_01451

Compounds and other labels in the diagram:
5'-Methylthioadenosine; Adenosine diphosphate; Adenosine triphosphate; Biotin; Carbon dioxide; Decarboxy-SAM; Hydrogen Ion; Phosphate; Putrescine; S-Adenosylmethionine; Spermidine; Water